TCA cycle in Pulveribacter suum SC2-7

Genome GCF_003013695.1 (Betaproteobacteria); 16 of 16 orthologous groups present.

- GltA, Citrate synthase (COG0372; EC 2.3.3.16): C7H73_RS07130 (WP_106846011.1, 436 aa), C7H73_RS11755 (WP_106846813.1, 392 aa)
- AcnA, Aconitase A (COG1048; EC 4.2.1.3): C7H73_RS11760 (WP_106846814.1, 895 aa), C7H73_RS12175 (WP_106846888.1, 981 aa)
- AcnB, Aconitase B (COG1049; EC 4.2.1.3): C7H73_RS07180 (WP_106846021.1, 871 aa)
- Icd, Isocitrate dehydrogenase (COG0538; EC 1.1.1.42): C7H73_RS10555 (WP_106846610.1, 419 aa)
- IcdM, Isocitrate dehydrogenase (COG2838; EC 1.1.1.42): C7H73_RS10570 (WP_106846612.1, 745 aa)
- LeuB, Isocitrate dehydrogenase (COG0473; EC 1.1.1.42): C7H73_RS06065 (WP_106845831.1, 356 aa), C7H73_RS06970 (WP_106845981.1, 362 aa)
- SucA, 2-oxoglutarate dehydrogenase complex, dehydrogenase (E1) component (COG0567; EC 1.2.4.2): C7H73_RS08465 (WP_106846235.1, 959 aa)
- SucD, Succinyl-CoA synthetase, alpha subunit (COG0074; EC 6.2.1.5): C7H73_RS02985 (WP_106845301.1, 297 aa)
- SucC, Succinyl-CoA synthetase, beta subunit (COG0045; EC 6.2.1.5): C7H73_RS02990 (WP_106845302.1, 386 aa)
- SdhA, Succinate dehydrogenase, flavoprotein subunit (COG1053; EC 1.3.5.1): C7H73_RS07145 (WP_106846014.1, 601 aa)
- SdhB/FrdB, Succinate dehydrogenase, Fe-S protein subunit (COG0479; EC 1.3.5.1): C7H73_RS07140 (WP_106846013.1, 234 aa)
- TtdA, Fumarate hydratase class I, N-terminal domain (COG1951; EC 4.2.1.2): C7H73_RS12445 (WP_106846940.1, 519 aa)
- FumA, Fumarate hydratase class I, C-terminal domain (COG1838; EC 4.2.1.2): C7H73_RS12445 (WP_106846940.1, 519 aa)
- FumC, Fumarase hydratase, class II (COG0114; EC 4.2.1.2): C7H73_RS12440 (WP_106846939.1, 469 aa)
- Mdh, Malate dehydrogenase (COG0039; EC 1.1.1.37): C7H73_RS07165 (WP_106846018.1, 328 aa)
- AllD, Malate dehydrogenase (COG2055; EC 1.1.1.37): C7H73_RS11985 (WP_106846857.1, 342 aa)
